EMBL GEMs Chlorobium limicola DSM 245: genome-scale metabolic model of Chlorobium limicola DSM 245
Built automatically with CarveMe from the RefSeq genome (Machado et al. 2018, PMID 30192979).

The model has 1364 reactions, 1031 metabolites and 574 genes. Metabolites by compartment: cytosol 742, periplasm 168, extracellular space 121.
The model file names no subsystems; reactions are grouped by the subsystem or pathway that their identifiers have in BiGG, VMH, KEGG or MetaCyc, so a group may be only a fragment of its pathway.

Subsystems (reactions, genes):
- Glycerophospholipid metabolism: 127, 16
- Exchange and demand reactions: 122, 0
- Cell Envelope Biosynthesis: 109, 35
- Cofactor and Prosthetic Group Biosynthesis: 105, 84
- Transport, Inner Membrane: 97, 25
- Nucleotide Salvage Pathway: 61, 26
- Transport, Outer Membrane Porin: 56, 2
- Lipopolysaccharide Biosynthesis / Recycling: 50, 23
- Alternate Carbon Metabolism: 49, 38
- Transport: 46, 48
- Inorganic Ion Transport and Metabolism: 36, 19
- Murein Recycling: 30, 13
- Arginine and proline metabolism: 27, 21
- Transport, Outer Membrane: 24, 6
- Transport, extracellular: 24, 15
- Purine and Pyrimidine Biosynthesis: 22, 22
- Tyrosine, Tryptophan, and Phenylalanine Metabolism: 22, 22
- Methionine Metabolism: 18, 10
- Glycolysis / Gluconeogenesis: 18, 19
- Lysine metabolism: 16, 6
- Valine, leucine, and isoleucine metabolism: 14, 10
- Folate Metabolism: 14, 10
- Citric Acid Cycle: 13, 17
- Reactions with no subsystem: 13, 12
- Threonine and Lysine Metabolism: 13, 12
- Oxidative Phosphorylation: 11, 12
- Pentose phosphate pathway: 11, 9
- Amino Acid Metabolism: 10, 6
- Amino acids and related molecules: 10, 6
- Histidine metabolism: 10, 10
- Membrane Lipid Metabolism: 9, 10
- Pyruvate metabolism: 9, 9
- Cysteine Metabolism: 9, 15
- Murein Biosynthesis: 9, 4
- Energy Metabolism: 8, 9
- Glycine and Serine Metabolism: 8, 8
- Vitamins and Cofactor Biosynthesis: 6, 4
- Nitrogen metabolism: 6, 5
- Alanine and Aspartate Metabolism: 6, 8
- Anaplerotic Reactions: 6, 6
- Aromatic Compounds Degradation, B Ketoadipate pathway: 5, 2
- 4 hydroxyphenylacetate catabolism: 5, 2
- Fatty Acid Metabolism: 5, 0
- Coenzymes and prosthetic groups: 4, 3
- TCA cycle: 4, 7
- Central Metabolism: 4, 9
- Glutamate metabolism: 4, 5
- Methylglyoxal Metabolism: 4, 5
- Fatty acid activation: 3, 2
- Glycine, serine, alanine, and threonine metabolism: 3, 2
- NAD Metabolism: 3, 1
- Aromatic Compound degradation: 3, 1
- PHAs Metabolism: 2, 1
- Glycerolipid metabolism: 2, 2
- Redox Metabolism: 2, 2
- Tryptophan metabolism: 2, 2
- Nucleotide Metabolism: 2, 3
- Membrane bioenergetics: 2, 4
- Riboflavin metabolism: 2, 2
- Polyprenyl Metabolism: 2, 1
- Fructose and mannose metabolism: 2, 2
- Glyoxylate and dicarboxylate metabolism: 2, 1
- Nitrite metabolism: 2, 2
- Carbohydrates and related molecules: 2, 0
- Mannitol Metabolism: 2, 1
- Biomass and maintenance functions: 2, 3
- Gluconeogenesis: 2, 1
- Respiration: 2, 2
- Nucleotides and nucleic acids: 2, 4
- Ubiquinone and other terpenoid-quinone biosynthesis: 1, 1
- Aminosugars metabolism: 1, 0
- Propanoate metabolism: 1, 1
- Pyruvate Met: 1, 1
- IMP Biosynthesis: 1, 1
- Pyrimidine metabolism: 1, 2
- Purine metabolism: 1, 0
- Folate biosynthesis: 1, 1
- Fatty Acid Degradation: 1, 1
- Wood Ljungadhl Pathway: 1, 1
- Respiratory chain: 1, 2
- Glycine, serine and threonine metabolism: 1, 0
- One carbon pool by folate: 1, 1
- Putative Transporters: 1, 0
- Calvin cycle/Pentose phosphate pathway: 1, 0
- Butanoate metabolism: 1, 0
- Tyrosine metabolism: 1, 1
- Channel-type facilitator: 1, 6
- Photosynthesis: 1, 1
- 1 2 Propanediol Catabolism: 1, 0
- Starch and sucrose metabolism: 1, 1
- Other: 1, 0
- Nitrate Reduction Pathway: 1, 0
- Aromatic Acid Breakdown: 1, 1
- Glycogen and sucrose metabolism: 1, 1
- Alanine, aspartate and glutamate metabolism: 1, 1
- Sulfur Cysteine and methionine metabolism: 1, 0
- Lipopolysaccharide biosynthesis: 1, 1
- Cofactor and Prosthetic Group Metabolism: 1, 3

Biomass reaction Biomass reaction: 0.000215957 10-Formyltetrahydrofolate + 0.497466 L-Alanine + 0.000215957 S-Adenosyl-L-methionine + 0.286451 L-Arginine + 0.233442 L-Asparagine + 0.233442 L-Aspartate + 52.4155 ATP + 0.00504062 Calcium + 0.00504062 Chloride + 0.000557809 Coenzyme A + 9.68419e-05 Co2+ + 0.129292 CTP + 0.000686609 Cu2+ + 0.0886878 L-Cysteine + 0.0253397 DATP + 0.0261638 DCTP + 0.0261638 DGTP + 0.0253397 DTTP + 0.000215957 Flavin adenine dinucleotide oxidized + 0.00650293 Fe2+ + 0.00756142 Fe3+ + 0.254849 L-Glutamine + 0.254849 L-Glutamate + 0.59329 Glycine + 0.208303 GTP + 47.0666 H2O + 0.0917461 L-Histidine + 0.281354 L-Isoleucine + 0.189029 Potassium + 0.436303 L-Leucine + 0.332324 L-Lysine + 0.148832 L-Methionine + 0.00840103 Magnesium + 0.000215957 5,10-Methylenetetrahydrofolate + 0.000669178 Mn2+ + 9.68419e-05 Menaquinol 8 + 0.00177318 Nicotinamide adenine dinucleotide + 0.000432883 Nicotinamide adenine dinucleotide phosphate + 0.179414 L-Phenylalanine + 0.214074 L-Proline + 0.000215957 Pyridoxal 5'-phosphate + 0.000215957 Riboflavin + 0.208977 L-Serine + 0.004201 Sulfate + 0.000215957 5,6,7,8-Tetrahydrofolate + 0.000215957 Thiamine diphosphate + 0.245675 L-Threonine + 0.0550478 L-Tryptophan + 0.133541 L-Tyrosine + 0.0968419 Undecaprenyl-diphospho-N-acetylmuramoyl-(N-acetylglucosamine)-L-ala-D-glu-meso-2,6-diaminopimeloyl-D-ala-D-ala + 0.139553 UTP + 0.409798 L-Valine + 0.000330231 Zinc => 52.2462 ADP + 52.2462 H+ + 52.242 Phosphate + 0.749462 Diphosphate